Nucleotide metabolism > purines > extracellular ATP > apyrase (APY)
Lotus japonicus, MapMan bin assignment (PLAZA 5.0)

Identifier: 6.1.6.2
Parent bin: Nucleotide metabolism > purines > extracellular ATP

Genes assigned to this bin (2):
- Lj2g0023233
- Lj6g0017694
